A KEGG organism pathway
Organism: Capsella rubella (pink shepherd's-purse) (Eukaryotes > Plants > Eudicots > Mustard family)
Genes are placed on KEGG's reference pathway by orthology. The organism may not use every step.

[Reaction sequence 1 (genes listed for only part of it)]
(1) Pyruvate => (R)-2-Methylmalate. Reaction R07399. No gene is listed for this step.
(2) (R)-2-Methylmalate <=> 2-Methylmaleate. (R)-2-Methylmalate <=> 2-Methylmaleate + H2O (R03896, EC 4.2.1.35). Catalysed by 3-isopropylmalate/(R)-2-methylmalate dehydratase large subunit: 17880239; 3-isopropylmalate/(R)-2-methylmalate dehydratase small subunit: 17889552.
(3) 2-Methylmaleate <=> D-erythro-3-Methylmalate. 2-Methylmaleate + H2O <=> D-erythro-3-Methylmalate (R03898, EC 4.2.1.35). Catalysed by 3-isopropylmalate/(R)-2-methylmalate dehydratase large subunit: 17880239; 3-isopropylmalate/(R)-2-methylmalate dehydratase small subunit: 17889552.
(4) D-erythro-3-Methylmalate <=> 2-Oxobutanoate. 2-Oxobutanoate + CO2 + NADH + H+ <=> D-erythro-3-Methylmalate + NAD+ (R00994, EC 1.1.1.85). Catalysed by 3-isopropylmalate dehydrogenase: 17894397, 17895032.

[Further reactions]
* Pyruvate => (S)-2-Acetolactate. (S)-2-Acetolactate + CO2 <=> 2 Pyruvate (R00226, EC 2.2.1.6). Catalysed by acetolactate synthase I/II/III large subunit: 17887103; acetolactate synthase I/III small subunit: 17881944, 17888744.

Name of this pathway: C5-Branched dibasic acid metabolism - Capsella rubella (pink shepherd's-purse)
KEGG pathway crb00660
Class: Metabolism > Carbohydrate metabolism
